# Phenylalanine, tyrosine and tryptophan biosynthesis - Parageobacillus sp. KH3-4
KEGG pathway parg00400
Organism: Parageobacillus sp. KH3-4 (Prokaryotes > Bacteria > Bacilli > Parageobacillus)
Derived from the reference map by orthology, which does not show that the pathway is active here.
Class: Metabolism > Amino acid metabolism

## Shikimate pathway, phosphoenolpyruvate + erythrose-4P => chorismate (module M00022, complete in this genome)
(1) Phosphoenolpyruvate + D-Erythrose 4-phosphate => 2-Dehydro-3-deoxy-D-arabino-heptonate 7-phosphate. Phosphoenolpyruvate + D-Erythrose 4-phosphate + H2O <=> 2-Dehydro-3-deoxy-D-arabino-heptonate 7-phosphate + Orthophosphate (R01826, EC 2.5.1.54). Catalysed by 3-deoxy-7-phosphoheptulonate synthase / chorismate mutase: PspKH34_06910.
(2) 2-Dehydro-3-deoxy-D-arabino-heptonate 7-phosphate => 3-Dehydroquinate. 2-Dehydro-3-deoxy-D-arabino-heptonate 7-phosphate <=> 3-Dehydroquinate + Orthophosphate (R03083, EC 4.2.3.4). Catalysed by 3-dehydroquinate synthase: aroB (PspKH34_13050).
(3) 3-Dehydroquinate <=> 3-Dehydroshikimate. 3-Dehydroquinate <=> 3-Dehydroshikimate + H2O (R03084, EC 4.2.1.10). Catalysed by 3-dehydroquinate dehydratase II: aroQ (PspKH34_11200).
(4) 3-Dehydroshikimate <=> Shikimate. Shikimate + NADP+ <=> 3-Dehydroshikimate + NADPH + H+ (R02413, EC 1.1.1.25). Catalysed by shikimate dehydrogenase: aroE (PspKH34_10020).
(5) Shikimate => Shikimate 3-phosphate. ATP + Shikimate <=> ADP + Shikimate 3-phosphate (R02412, EC 2.7.1.71). Catalysed by shikimate kinase: aroK (PspKH34_14070).
(6) Shikimate 3-phosphate <=> 5-O-(1-Carboxyvinyl)-3-phosphoshikimate. Phosphoenolpyruvate + Shikimate 3-phosphate <=> Orthophosphate + 5-O-(1-Carboxyvinyl)-3-phosphoshikimate (R03460, EC 2.5.1.19). Catalysed by 3-phosphoshikimate 1-carboxyvinyltransferase: aroA (PspKH34_13150).
(7) 5-O-(1-Carboxyvinyl)-3-phosphoshikimate => Chorismate. 5-O-(1-Carboxyvinyl)-3-phosphoshikimate <=> Chorismate + Orthophosphate (R01714, EC 4.2.3.5). Catalysed by chorismate synthase: aroC1 (PspKH34_13040).

## Tryptophan biosynthesis, chorismate => tryptophan (module M00023, partly present)
(1) Chorismate => Anthranilate. Chorismate + Ammonia <=> Anthranilate + Pyruvate + H2O (R00985, EC 4.1.3.27). Catalysed by anthranilate synthase component I: trpE (PspKH34_13070). Alternatively: Chorismate + L-Glutamine <=> Anthranilate + Pyruvate + L-Glutamate (R00986, EC 4.1.3.27). Catalysed by anthranilate synthase component I: trpE.
(2) Anthranilate <=> N-(5-Phospho-D-ribosyl)anthranilate. N-(5-Phospho-D-ribosyl)anthranilate + Diphosphate <=> Anthranilate + 5-Phospho-alpha-D-ribose 1-diphosphate (R01073, EC 2.4.2.18). Catalysed by anthranilate phosphoribosyltransferase: trpD (PspKH34_13080).
(3) N-(5-Phospho-D-ribosyl)anthranilate <=> 1-(2-Carboxyphenylamino)-1-deoxy-D-ribulose 5-phosphate (R03509, EC 5.3.1.24). Catalysed by phosphoribosylanthranilate isomerase: trpF (PspKH34_13100).
(4) 1-(2-Carboxyphenylamino)-1-deoxy-D-ribulose 5-phosphate <=> Indoleglycerol phosphate. 1-(2-Carboxyphenylamino)-1-deoxy-D-ribulose 5-phosphate <=> Indoleglycerol phosphate + CO2 + H2O (R03508, EC 4.1.1.48). Catalysed by indole-3-glycerol phosphate synthase: trpC (PspKH34_13090).
(5) Indoleglycerol phosphate <=> L-Tryptophan. L-Serine + Indoleglycerol phosphate <=> L-Tryptophan + D-Glyceraldehyde 3-phosphate + H2O (R02722, EC 4.2.1.20). Catalysed by tryptophan synthase alpha chain: trpA (PspKH34_13120); tryptophan synthase beta chain: trpB (PspKH34_13110), PspKH34_22890.

## Phenylalanine biosynthesis, chorismate => phenylpyruvate => phenylalanine (module M00024, partly present)
(1) Chorismate <=> Prephenate (R01715, EC 5.4.99.5). Catalysed by chorismate mutase: aroH (PspKH34_13060); chorismate mutase: yszB (PspKH34_08790); 3-deoxy-7-phosphoheptulonate synthase / chorismate mutase: PspKH34_06910.
(2) Prephenate => Phenylpyruvate. Prephenate <=> Phenylpyruvate + H2O + CO2 (R01373, EC 4.2.1.51). Catalysed by prephenate dehydratase: pheA (PspKH34_08800).
(3) Phenylpyruvate <=> L-Phenylalanine. L-Phenylalanine + 2-Oxoglutarate <=> Phenylpyruvate + L-Glutamate (R00694, EC 2.6.1.1, 2.6.1.9). Catalysed by aspartate aminotransferase: aspB (PspKH34_13390); histidinol-phosphate aminotransferase: hisC (PspKH34_13130).

## Tyrosine biosynthesis, chorismate => HPP => tyrosine (module M00025, partly present)
(1) Chorismate <=> Prephenate. Reaction R01715 (aroH, yszB, PspKH34_06910), as in step 1 of module M00024.
(2) Prephenate <=> 3-(4-Hydroxyphenyl)pyruvate. Prephenate + NAD+ <=> 3-(4-Hydroxyphenyl)pyruvate + CO2 + NADH + H+ (R01728, EC 1.3.1.12). Catalysed by prephenate dehydrogenase: tyrA (PspKH34_13140).
(3) 3-(4-Hydroxyphenyl)pyruvate <=> L-Tyrosine. L-Tyrosine + 2-Oxoglutarate <=> 3-(4-Hydroxyphenyl)pyruvate + L-Glutamate (R00734, EC 2.6.1.1, 2.6.1.9). Catalysed by aspartate aminotransferase: aspB; histidinol-phosphate aminotransferase: hisC.

## Further reactions
  L-Arogenate => L-Phenylalanine. L-Arogenate <=> L-Phenylalanine + H2O + CO2 (R00691, EC 4.2.1.51). Catalysed by prephenate dehydratase: pheA.
  Indoleglycerol phosphate <=> Indole. Indoleglycerol phosphate <=> Indole + D-Glyceraldehyde 3-phosphate (R02340, EC 4.2.1.20). Catalysed by tryptophan synthase alpha chain: trpA; tryptophan synthase beta chain: trpB, PspKH34_22890.
  Indole => L-Tryptophan. L-Serine + Indole <=> L-Tryptophan + H2O (R00674, EC 4.2.1.20). Catalysed by tryptophan synthase alpha chain: trpA; tryptophan synthase beta chain: trpB, PspKH34_22890.
  L-Phenylalanine <=> Phenylpyruvate. L-Phenylalanine + H2O + NAD+ <=> Phenylpyruvate + Ammonia + NADH + H+ (R00688, EC 1.4.1.20). Catalysed by phenylalanine dehydrogenase: yqiT_2 (PspKH34_14350).
  L-Phenylalanine => Phenylpyruvate. L-Phenylalanine + H2O + Oxygen <=> Phenylpyruvate + Ammonia + Hydrogen peroxide (R00689, EC 1.4.3.2). Catalysed by L-amino-acid oxidase: yobN (PspKH34_13710).
  L-Tyrosine => 3-(4-Hydroxyphenyl)pyruvate. L-Tyrosine + H2O + Oxygen <=> 3-(4-Hydroxyphenyl)pyruvate + Ammonia + Hydrogen peroxide (R00729, EC 1.4.3.2). Catalysed by L-amino-acid oxidase: yobN.
  3-(4-Hydroxyphenyl)pyruvate <=> L-Tyrosine. L-Tyrosine + H2O + NAD+ <=> 3-(4-Hydroxyphenyl)pyruvate + Ammonia + NADH + H+ (R09830, EC 1.4.1.20). Catalysed by phenylalanine dehydrogenase: yqiT_2.

## Modules complete in this genome
  Shikimate pathway, phosphoenolpyruvate + erythrose-4P => chorismate (M00022)
